Cobalamin transport and metabolism - Bergeyella porcorum
KEGG pathway bpor04980
Organism: Bergeyella porcorum (Prokaryotes > Bacteria > Bacteroidota > Bergeyella)
Derived from the reference map by orthology, which does not show that the pathway is active here.
Class: Organismal Systems > Digestive system

[Interactions and regulation (reference wiring, genes placed by orthology)]
  pduO activates Cob(II)alamin by binding.
  Cobamide coenzyme activates BPO_0206 [MUT].
  Cobamide coenzyme binds argK.
  argK binds BPO_0206 [MUT].

[Genes]
  pduO (BPO_2403): cob(I)alamin adenosyltransferase [K00798; EC 2.5.1.17]
  argK (BPO_1587): ATPase/protein kinase [K07588; EC 3.6.5.-]
  BPO_0206: methylmalonyl-CoA mutase [K01847; EC 5.4.99.2]
  BPO_1977: methionine synthase [K00548; EC 2.1.1.13]
  BPO_1975: 5-methyltetrahydrofolate--homocysteine methyltransferase [K00548; EC 2.1.1.13]
